Organism: Mus musculus (translated from human by orthology)
Modification: dephosphorylation

Substrates and sites (the sources may list a subunit or partner of the modifying enzyme):
1. Polr2a: Ser1616 [SIGNOR; PMID 17157258]; Ser1619 [SIGNOR; PMID 22137580]; Ser1623 [SIGNOR; PMID 22137580]; Ser1640 [SIGNOR; PMID 22137580]; Ser1763 [SIGNOR; PMID 22137580]; Ser1784 [SIGNOR; PMID 22137580]
2. Smad1: Ser187 [DEPOD, SIGNOR; PMID 16882717, 17085434]; Ser195 [DEPOD, SIGNOR; PMID 16882717, 17085434]; Ser206 [DEPOD, SIGNOR; PMID 16882717, 17085434]; Ser214 [SIGNOR; PMID 17085434]
3. Smad2: Thr8 [DEPOD; PMID 17035229, 17085434]; Thr220 [SIGNOR; PMID 17035229]; Ser245 [DEPOD, SIGNOR; PMID 17035229, 17085434]; Ser250 [DEPOD, SIGNOR; PMID 17035229, 17085434]; Ser255 [DEPOD, SIGNOR; PMID 17035229, 17085434]
4. Smad3: Thr8 [DEPOD; PMID 17035229]; Ser204 [DEPOD, SIGNOR; PMID 17035229]; Ser208 [DEPOD, SIGNOR; PMID 17035229]; Ser213 [DEPOD, SIGNOR; PMID 17035229]
5. Twist1: Ser68 [SIGNOR; PMID 26975371]

Enzyme: Ctdsp1
Protein name: Carboxy-terminal domain RNA polymerase II polypeptide A small phosphatase 1